tRNA modification in Denitrificimonas caeni CE14

Genome GCF_027498055.1 (Gammaproteobacteria); 40 of 67 orthologous groups present.

- DusA, tRNA-dihydrouridine synthase (COG0042; EC 1.3.1.91): O6P33_RS09125 (WP_269817475.1, 328 aa), O6P33_RS09395 (WP_269817524.1, 324 aa), O6P33_RS12585 (WP_269818112.1, 332 aa)
- MiaA, tRNA A37 N6-isopentenylltransferase MiaA (COG0324; EC 2.5.1.75): O6P33_RS12815 (WP_269819541.1, 318 aa)
- MiaB, tRNA A37 methylthiotransferase MiaB (COG0621; EC 2.8.4.3): O6P33_RS10130 (WP_269817662.1, 442 aa)
- MiaE, tRNA isopentenyl-2-thiomethyl-A37 hydroxylase MiaE (COG4445): O6P33_RS09445 (WP_269817533.1, 214 aa)
- TsaB, tRNA A37 threonylcarbamoyladenosine modification protein TsaB (COG1214): O6P33_RS03880 (WP_269818935.1, 225 aa)
- TsaC, tRNA A37 threonylcarbamoyladenosine synthetase subunit TsaC/SUA5/YrdC (COG0009; EC 2.7.7.87): O6P33_RS03040 (WP_269818776.1, 185 aa), O6P33_RS08590 (WP_269817375.1, 206 aa)
- TsaD, tRNA A37 threonylcarbamoyltransferase TsaD (COG0533; EC 2.3.1.234): O6P33_RS03590 (WP_269818878.1, 342 aa)
- TsaE, tRNA A37 threonylcarbamoyladenosine biosynthesis protein TsaE (COG0802): O6P33_RS04850 (WP_269819098.1, 155 aa)
- TcdA, tRNA A37 threonylcarbamoyladenosine dehydratase (COG1179): O6P33_RS11325 (WP_269817884.1, 271 aa)
- Bud32, tRNA A37 threonylcarbamoyltransferase component Bud32 (COG3642): O6P33_RS03760 (WP_269818910.1, 232 aa), O6P33_RS04105 (WP_269818974.1, 480 aa)
- TrmB, tRNA G46 N7-methylase TrmB (COG0220; EC 2.1.1.33): O6P33_RS03655 (WP_269818891.1, 238 aa)
- TrmD, tRNA G37 N-methylase TrmD (COG0336; EC 2.1.1.228): O6P33_RS05620 (WP_269819225.1, 247 aa)
- MnmA, tRNA U34 2-thiouridine synthase MnmA/TrmU, contains the PP-loop ATPase domain (COG0482; EC 2.8.1.13): O6P33_RS08415 (WP_269817342.1, 372 aa)
- MnmC, tRNA U34 5-methylaminomethyl-2-thiouridine-forming methyltransferase MnmC (COG4121; EC 2.1.1.61): O6P33_RS05685 (WP_269819237.1, 681 aa)
- MnmE, tRNA U34 5-carboxymethylaminomethyl modifying GTPase MnmE/TrmE (COG0486): O6P33_RS02005 (WP_269818586.1, 455 aa), O6P33_RS02255 (WP_269818629.1, 465 aa)
- MnmG, tRNA U34 5-carboxymethylaminomethyl modifying enzyme MnmG/GidA (COG0445): O6P33_RS02040 (WP_269818593.1, 631 aa)
- PcnB, tRNA nucleotidyltransferase/poly(A) polymerase (COG0617; EC 2.7.7.72): O6P33_RS00440 (WP_269818299.1, 411 aa), O6P33_RS11880 (WP_269817986.1, 459 aa)
- QueA, S-adenosylmethionine:tRNA-ribosyltransferase-isomerase (queuine synthetase) (COG0809; EC 2.4.99.17): O6P33_RS06360 (WP_269819359.1, 348 aa)
- QueC, 7-cyano-7-deazaguanine synthase (queuosine biosynthesis) (COG0603; EC 6.3.4.20): O6P33_RS11825 (WP_269817976.1, 229 aa)
- QueD, 6-pyruvoyl-tetrahydropterin synthase (COG0720; EC 4.1.2.50): O6P33_RS08335 (WP_269817326.1, 142 aa)
- QueE, 7-carboxy-7-deazaguanine synthase NrdG/QueE (COG0602; EC:4.3.99.3): O6P33_RS08340 (WP_269817327.1, 222 aa)
- QueFC, NADPH-dependent 7-cyano-7-deazaguanine reductase QueF, C-terminal domain (COG0780; EC 1.7.1.13): O6P33_RS10855 (WP_269817793.1, 276 aa)
- QueG, Epoxyqueuosine reductase QueG (queuosine biosynthesis) (COG1600; EC 1.17.99.6): O6P33_RS04860 (WP_269819100.1, 353 aa)
- SpoU, tRNA G18 (ribose-2'-O)-methylase SpoU (COG0566; EC 2.1.1.34): O6P33_RS09310 (WP_269817507.1, 247 aa), O6P33_RS12355 (WP_269818072.1, 248 aa)
- TadA, tRNA(Arg) A34 adenosine deaminase TadA (COG0590; EC 3.5.4.33): O6P33_RS04975 (WP_269819464.1, 142 aa)
- RluF, tRNA(Tyr)-35 pseudouridylate synthase RluF (COG1187): O6P33_RS04670 (WP_269819064.1, 229 aa), O6P33_RS07555 (WP_269817180.1, 238 aa), O6P33_RS08710 (WP_269817398.1, 335 aa), O6P33_RS13150 (WP_269819547.1, 213 aa)
- Tgt, Queuine/archaeosine tRNA-ribosyltransferase (COG0343; EC 2.4.2.29): O6P33_RS06365 (WP_269819476.1, 371 aa)
- TilS, tRNA(Ile)-lysidine synthase TilS/MesJ or tRNA-C32 2-thiocytidine synthase TtcA (COG0037; EC 6.3.4.19;EC 2.8.1.-): O6P33_RS07070 (WP_269817094.1, 435 aa), O6P33_RS07920 (WP_269817248.1, 274 aa)
- Trm4, tRNA-C34 or C48 C5-methylase Trm4/Trm9 (COG0144; EC:2.1.1.229;EC 2.1.1.-): O6P33_RS03005 (WP_269818770.1, 437 aa)
- Trm7, tRNA-C32/G34 (ribose-2'-O)-methylase Trm7 (COG0293; EC 2.1.1.205): O6P33_RS12440 (WP_269818086.1, 211 aa)
- TrmA, tRNA/tmRNA/rRNA uracil-C5-methylase, TrmA/RlmC/RlmD family (COG2265; EC 2.1.1.35;EC 2.1.1.189;EC 2.1.1.190): O6P33_RS08865 (WP_269817428.1, 264 aa), O6P33_RS10825 (WP_269817788.1, 450 aa), O6P33_RS12750 (WP_269818143.1, 362 aa)
- TrmJ, tRNA-C32,U32 (ribose-2'-O)-methylase TrmJ or a related methyltransferase (COG0565; EC 2.1.1.200): O6P33_RS06395 (WP_269819365.1, 261 aa)
- CmoM, tRNA-U34 5-carboxymethoxyuridine methylase CmoM (COG2227; EC:2.1.1.-): O6P33_RS00300 (WP_269818271.1, 254 aa), O6P33_RS08330 (WP_269817325.1, 192 aa), O6P33_RS08690 (WP_269817394.1, 232 aa)
- TapT, tRNA-U47 aminocarboxypropyltransferase TapT (COG1187; EC:2.5.1.25): O6P33_RS04670 (WP_269819064.1, 229 aa), O6P33_RS07555 (WP_269817180.1, 238 aa), O6P33_RS08710 (WP_269817398.1, 335 aa), O6P33_RS13150 (WP_269819547.1, 213 aa)
- TrmL, tRNA(Leu) C34 or U34 (ribose-2'-O)-methylase TrmL, contains SPOUT domain (COG0219; EC 2.1.1.207): O6P33_RS03915 (WP_269818942.1, 153 aa), O6P33_RS04225 (WP_269818997.1, 156 aa)
- TrmO, tRNA (Thr-GGU) A37 N6-methylase (COG1720; EC 2.1.1.-): O6P33_RS06175 (WP_269819328.1, 230 aa)
- Trm14, tRNA-G6 N2-methylase Trm14 (COG0116; EC 2.1.1.256): O6P33_RS08715 (WP_269817399.1, 747 aa)
- TruA, tRNA-U38,U39,U40 pseudouridine synthase TruA (COG0101; EC 5.4.99.12): O6P33_RS09090 (WP_269817469.1, 288 aa)
- TruB, tRNA-U55 pseudouridine synthase TruB (COG0130; EC 5.4.99.25): O6P33_RS12385 (WP_269818076.1, 305 aa)
- TruD, tRNA(Glu) U13 pseudouridine synthase TruD (COG0585; EC 5.4.99.27): O6P33_RS07125 (WP_269817105.1, 352 aa)
Not found in this genome: Pcc1 (COG2892), Trm11 (COG1041), CCA1 (COG1746), Cgi121 (COG1617), Gcd14 (COG2519), Pus10 (COG1258), SEN2 (COG1676), SelU (COG2603), Tan1 (COG1818), Thg1 (COG4021), TiaS (COG1571), TmcA (COG1444), TmcAL (COG1323), Trl1 (COG5324), Trm5 (COG2520), TrmFO (COG1206), Dcm (COG0270), CmoB (COG0500), TrmK (COG2384), TrmN6 (COG4123), TrmR (COG4122), TrmY (COG1901), Trm1 (COG1867), Trm10 (COG2419), Tyw1 (COG0731), Tyw3 (COG1590),  (COG2117)
